A KEGG organism pathway
Organism: Leptopilina boulardi (Eukaryotes > Animals > Insects > Hymenoptera)
Derived from the reference map by orthology, which does not show that the pathway is active here.
Only part of this genome's gene assignments is listed here.

Genes
  fab1 (127286048): 1-phosphatidylinositol-3-phosphate 5-kinase [K00921; EC 2.7.1.150]
  127285088: arylsulfatase B-like [K01135; EC 3.1.6.12]
  127289204: arylsulfatase B-like isoform X1 [K01135; EC 3.1.6.12]
  Ids (127286491): iduronate 2-sulfatase [K01136; EC 3.1.6.13]
  127290382: N-acetylglucosamine-6-sulfatase [K01137; EC 3.1.6.14]
  DNaseII (127280001): deoxyribonuclease II [K01158; EC 3.1.22.1]
  beta-Man (127277393): beta-mannosidase [K01192; EC 3.2.1.25]
  127288730: beta-glucuronidase [K01195; EC 3.2.1.31]
  127286105: hyaluronoglucosaminidase [K01197; EC 3.2.1.35]
  127285814: lysosomal acid glucosylceramidase-like isoform X1 [K01201; EC 3.2.1.45]
  127280474: alpha-N-acetylgalactosaminidase [K01204; EC 3.2.1.49]
  Naglu (127280557): alpha-N-acetylglucosaminidase [K01205; EC 3.2.1.50]
  127287530: alpha-L-fucosidase-like [K01206; EC 3.2.1.51]
  CtsL1 (127282742): cathepsin L [K01365; EC 3.4.22.15]
  cathD (127278497): lysosomal aspartic protease [K01379; EC 3.4.23.5]
  127282692: N4-(beta-N-acetylglucosaminyl)-L-asparaginase [K01444; EC 3.5.1.26]
  Sgsh (127289620): N-sulfoglucosamine sulfohydrolase [K01565; EC 3.10.1.1]
  VhaSFD (127277144): V-type H+-transporting ATPase subunit H [K02144]
  VhaAC39-1 (127286171): V-type H+-transporting ATPase subunit d [K02146]
  Vha55 (127282620): V-type H+-transporting ATPase subunit B [K02147]
  Vha44 (127280132): V-type H+-transporting ATPase subunit C [K02148]
  Vha36-1 (127276793): V-type H+-transporting ATPase subunit D [K02149]
  Vha26 (127278841): V-type H+-transporting ATPase subunit E [K02150]
  Vha14-1 (127278835): V-type H+-transporting ATPase subunit F [K02151]
  Vha13 (127290314): V-type H+-transporting ATPase subunit G [K02152]
  127281131: V-type H+-transporting ATPase subunit e [K02153]
  Vha100-1 (127288051): V-type proton ATPase 116 kDa subunit a 1 [K02154]
  Vha16 (127291142): V-type H+-transporting ATPase 16kDa proteolipid subunit [K02155]
  VhaPPA1-1 (127283467): V-type H+-transporting ATPase 21kDa proteolipid subunit [K03661]
  127282619: V-type H+-transporting ATPase S1 subunit [K03662]
  Lamtor3 (127280026): ragulator complex protein LAMTOR3 [K04370]
  Chc (127290473): clathrin heavy chain [K04646]
  127280888: mucolipin 3 [K04994]
  ClC-b (127285453): H(+)/Cl(-) exchange transporter 7 [K05016]
  127283275: ATP-binding cassette, subfamily A (ABC1), member 5 [K05648]
  127279809: lysophospholipase III [K06129; EC 3.1.1.5]
  127278309: CD63 antigen-like [K06497]
  127278937: CD63 antigen-like isoform X1 [K06497]
  127280227: lysosome-associated membrane glycoprotein 1-like [K06528]
  Tor (127290534): serine/threonine-protein kinase mTOR isoform X1 [K07203; EC 2.7.11.1]
  raptor (127288023): regulatory associated protein of mTOR [K07204]
  Rab7 (127285517): ras-related protein Rab-7a [K07897; EC 3.6.5.2]
  Arl8 (127288818): ADP-ribosylation factor-like protein 8 [K07955]
  Gnptab (127282380): UDP-N-acetylglucosamine-lysosomal-enzyme [K08239; EC 2.7.8.17]
  Lst8 (127281689): target of rapamycin complex subunit LST8 [K08266]
  Blos4 (127278312): biogenesis of lysosome-related organelles complex 1 subunit 4 [K08366]
  Snap29 (127287501): synaptosomal-associated protein 29 [K08509]
  Vamp7 (127284480): vesicle-associated membrane protein 7 [K08515]
  Mitf (127289949): microphthalmia-associated transcription factor [K09455]
  127286557: heparan-alpha-glucosaminide N-acetyltransferase-like isoform X1 [K10532; EC 2.3.1.78]
  AP-2alpha (127281261): AP-2 complex subunit alpha [K11824]
  AP-2mu (127288425): AP-2 complex subunit mu-1 [K11826]
  AP-2sigma (127277212): AP-2 complex subunit sigma-1 [K11827]
  Picot (127279120): putative inorganic phosphate cotransporter isoform X1 [K12301]
  Cln7 (127290479): MFS transporter, DHA1 family, ceroid-lipofuscinosis neuronal protein 7 [K12307]
  127282986: beta-galactosidase [K12309; EC 3.2.1.23]
  127285171: beta-galactosidase-like isoform X1 [K12309; EC 3.2.1.23]
  127283725: sphingomyelin phosphodiesterase [K12350; EC 3.1.4.12]
  127278905: chitooligosaccharidolytic beta-N-acetylglucosaminidase isoform X1 [K12373; EC 3.2.1.52]
  Hexo1 (127289836): chitooligosaccharidolytic beta-N-acetylglucosaminidase [K12373; EC 3.2.1.52]
  Sap-r (127283929): saposin [K12382]
  Ctns (127282717): cystinosin [K12386]
  Cln3 (127288436): battenin [K12389]
  AP-1gamma (127278939): AP-1 complex subunit gamma-1 [K12391]
  AP-1-2beta (127290996): AP-1 complex subunit beta-1 [K12392]
  AP-1sigma (127277622): AP-1 complex subunit sigma 1/2 [K12394]
  garnet (127290527): AP-3 complex subunit delta [K12396]
  rb (127286289): AP-3 complex subunit beta [K12397]
  carmine (127284427): AP-3 complex subunit mu [K12398]
  or (127283704): AP-3 complex subunit sigma [K12399]
  Gga (127281687): ADP-ribosylation factor-binding protein GGA [K12404]
  127284769: formylglycine-generating enzyme [K13444; EC 1.8.3.7]
  127288862: venom acid phosphatase Acph-1-like [K14410; EC 3.1.3.2]
  Ent1 (127286336): solute carrier family 29 (equilibrative nucleoside transporter), member 1/2/3 [K15014]
  RagA-B (127283996): Ras-related GTP-binding protein A/B [K16185]
  RagC-D (127280377): Ras-related GTP-binding protein C/D [K16186]
  Lamtor5 (127287006): ragulator complex protein LAMTOR5 [K16344]
  Blos2 (127290328): biogenesis of lysosome-related organelles complex 1 subunit 2 [K16750]
  Tpcn1 (127280967): two pore calcium channel protein 1 [K16896]
  Vps26 (127289815): vacuolar protein sorting-associated protein 26A/B [K18466]
  Vps29 (127280042): vacuolar protein sorting-associated protein 29 [K18467]
  Vps35 (127287154): vacuolar protein sorting-associated protein 35 [K18468]
  127279808: oxysterol-binding protein-related protein 1/2 [K20174]
  Vps11 (127290166): vacuolar protein sorting-associated protein 11 [K20179]
  Vps16A (127281506): vacuolar protein sorting-associated protein 16 [K20180]
  dor (127281390): vacuolar protein sorting-associated protein 18 [K20181]
  car (127280560): vacuolar protein sorting-associated protein 33A [K20182]
  Vps39 (127283775): Vam6/Vps39-like protein vacuolar protein sorting-associated protein 39 [K20183]
  lt (127290640): vacuolar protein sorting-associated protein 41 [K20184]
  Blos1 (127288475): biogenesis of lysosome-related organelles complex 1 subunit 1 [K20185]
  Muted (127279669): biogenesis of lysosome-related organelles complex 1 subunit 5 [K20187]
  Pldn (127290966): biogenesis of lysosome-related organelles complex 1 subunit 6 [K20188]
  Lamtor1 (127289476): ragulator complex protein LAMTOR1 [K20397]
  Lamtor2 (127284450): ragulator complex protein LAMTOR2 [K20398]
  Lamtor4 (127283749): ragulator complex protein LAMTOR4 [K20399]
  Tti1 (127290428): TELO2-interacting protein 1 homolog [K20403]
  Osbp (127288337): oxysterol-binding protein 1 [K20456]
  127287381: KxDL motif-containing protein 1 [K20818]
  BORCS5 (127288034): BLOC-1 related complex subunit 5 [K20819]
  BORCS7 (127291069): BLOC-1 related complex subunit 7 [K20821]
  127278000: BLOC-1 related complex subunit 8 [K20822]
  Mvl (127289382): natural resistance-associated macrophage protein 2 [K21398]
  FIG4 (127278341): phosphatidylinositol 3,5-bisphosphate 5-phosphatase [K22913; EC 3.1.3.-]
  Plekhm1 (127283498): pleckstrin homology domain-containing family M member 1 [K23282]
  Rbcn-3A (127289329): rabconnectin-3a [K24155]
  rogdi (127290093): protein rogdi [K24628]
  Rbcn-3B (127279832): rabconnectin-3b [K24738]
  mtd (127280108): nuclear receptor coactivator 7 [K25442]

Name of this pathway: Lysosome - Leptopilina boulardi
KEGG pathway lbd04142
Class: Cellular Processes > Transport and catabolism
